AGORA2 Prevotella buccalis DNF00985: Alanine and aspartate metabolism
Organism: Prevotella buccalis DNF00985
6 reactions and 8 genes.
Reactions are grouped by the subsystem they have in other AGORA2 strains.

1. Alanine Racemase (ALAR), EC 5.1.1.1
   L-alanine ⇌ D-alanine  (cytoplasm)
   Genes: HMPREF2140_RS07055
   Rhea 20252; KEGG R00401; MetaNetX MNXR95693

2. D-alanine--D-alanine ligase (EC 6.3.2.4) (ALAALA)
   2 D-alanine + ATP → ADP + D-Alanyl-D-alanine + H+ + phosphate  (cytoplasm)
   MetaNetX MNXR614

3. asparagine synthetase (ASNS2), EC 6.3.1.1
   L-aspartate + ATP + Ammonium → AMP + L-asparagine + H+ + Diphosphate  (cytoplasm)
   Genes: HMPREF2140_RS00480
   MetaNetX MNXR81756

4. L-Asparagine Amidohydrolase / Cyanoamino Acid Metabolism / Nitrogen Metabolism Ec:3.5.1.1 Ec:3.5.1.38 (r0127)
   L-asparagine + H2O → L-aspartate + Ammonium  (cytoplasm)
   Genes: HMPREF2140_RS00560
   MetaNetX MNXR81754

5. L-aspartase (ASPT), EC 4.3.1.1
   L-aspartate → Fumarate + Ammonium  (cytoplasm)
   Genes: HMPREF2140_RS00550
   Rhea 16604; KEGG R00490; MetaNetX MNXR96099

6. Aspartate Transaminase (ASPTA), EC 2.6.1.1
   2-Oxoglutarate + L-aspartate ⇌ L-glutamate + Oxaloacetate  (cytoplasm)
   Genes: HMPREF2140_RS08090 or HMPREF2140_RS06590 or HMPREF2140_RS08945 or HMPREF2140_RS01120
   Rhea 21827; KEGG R00355; MetaNetX MNXR96079